A KEGG organism pathway
Organism: Neofusicoccum parvum (Eukaryotes > Fungi > Ascomycetes > Dothideomycetes)
Genes are placed on KEGG's reference pathway by orthology. The organism may not use every step.

Reaction sequence 1:
1) Glycine => 5-Aminolevulinate. Succinyl-CoA + Glycine <=> 5-Aminolevulinate + CoA + CO2 (R00830, EC 2.3.1.37). Catalysed by 5-aminolevulinate synthase: UCRNP2_5519.
2) 5-Aminolevulinate => Porphobilinogen. 2 5-Aminolevulinate <=> Porphobilinogen + 2 H2O (R00036, EC 4.2.1.24). Catalysed by porphobilinogen synthase: UCRNP2_9748.
3) Porphobilinogen => Hydroxymethylbilane. 4 Porphobilinogen + H2O <=> Hydroxymethylbilane + 4 Ammonia (R00084, EC 2.5.1.61). Catalysed by hydroxymethylbilane synthase: UCRNP2_8928, UCRNP2_1574.
4) Hydroxymethylbilane => Uroporphyrinogen III. Hydroxymethylbilane <=> Uroporphyrinogen III + H2O (R03165, EC 4.2.1.75). Catalysed by uroporphyrinogen-III synthase: UCRNP2_7321.
5) Uroporphyrinogen III => Coproporphyrinogen III. Uroporphyrinogen III <=> Coproporphyrinogen III + 4 CO2 (R03197, EC 4.1.1.37). Catalysed by uroporphyrinogen decarboxylase: UCRNP2_1042.
6) Coproporphyrinogen III => Protoporphyrinogen IX. Coproporphyrinogen III + Oxygen <=> Protoporphyrinogen IX + 2 CO2 + 2 H2O (R03220, EC 1.3.3.3). Catalysed by coproporphyrinogen III oxidase: UCRNP2_1024.
7) Protoporphyrinogen IX => Protoporphyrin. Protoporphyrinogen IX + 3 Oxygen <=> Protoporphyrin + 3 Hydrogen peroxide (R03222, EC 1.3.3.4). Catalysed by protoporphyrinogen/coproporphyrinogen III oxidase: UCRNP2_4944.
8) Protoporphyrin => Heme. Protoporphyrin + Fe2+ <=> Heme + 2 H+ (R00310, EC 4.98.1.1). Catalysed by protoporphyrin/coproporphyrin ferrochelatase: UCRNP2_9167.

Reaction sequence 2 (genes listed for only part of it):
1) L-Glutamyl-tRNA(Glu) => (S)-4-Amino-5-oxopentanoate. Reaction R04109. No gene is listed for this step.
2) (S)-4-Amino-5-oxopentanoate => 5-Aminolevulinate. Reaction R02272. No gene is listed for this step.
3) 5-Aminolevulinate => Porphobilinogen. Reaction R00036 (UCRNP2_9748), as in step 2 of reaction sequence 1.
4) Porphobilinogen => Hydroxymethylbilane. Reaction R00084 (UCRNP2_8928, UCRNP2_1574), as in step 3 of reaction sequence 1.
5) Hydroxymethylbilane => Uroporphyrinogen III. Reaction R03165 (UCRNP2_7321), as in step 4 of reaction sequence 1.
6) Uroporphyrinogen III => Coproporphyrinogen III. Reaction R03197 (UCRNP2_1042), as in step 5 of reaction sequence 1.
7) Coproporphyrinogen III => Coproporphyrin III. Coproporphyrinogen III + 3 Oxygen <=> Coproporphyrin III + 3 Hydrogen peroxide (R04178, EC 1.3.3.15). Catalysed by protoporphyrinogen/coproporphyrinogen III oxidase: UCRNP2_4944.
8) Coproporphyrin III => Fe-coproporphyrin III. Fe-coproporphyrin III + 2 H+ <=> Coproporphyrin III + Fe2+ (R11329, EC 4.99.1.9). Catalysed by protoporphyrin/coproporphyrin ferrochelatase: UCRNP2_9167.
9) Fe-coproporphyrin III => Heme. Reaction R11522. No gene is listed for this step.

Reaction sequence 3 (genes listed for only part of it):
1) L-Glutamyl-tRNA(Glu) => (S)-4-Amino-5-oxopentanoate. Reaction R04109. No gene is listed for this step.
2) (S)-4-Amino-5-oxopentanoate => 5-Aminolevulinate. Reaction R02272. No gene is listed for this step.
3) 5-Aminolevulinate => Porphobilinogen. Reaction R00036 (UCRNP2_9748), as in step 2 of reaction sequence 1.
4) Porphobilinogen => Hydroxymethylbilane. Reaction R00084 (UCRNP2_8928, UCRNP2_1574), as in step 3 of reaction sequence 1.
5) Hydroxymethylbilane => Uroporphyrinogen III. Reaction R03165 (UCRNP2_7321), as in step 4 of reaction sequence 1.
6) Uroporphyrinogen III => Precorrin 2. Reaction R03194. No gene is listed for this step.
7) Precorrin 2 => Sirohydrochlorin. Precorrin 2 + NAD+ <=> Sirohydrochlorin + NADH + H+ (R03947, EC 1.3.1.76). Catalysed by precorrin-2 dehydrogenase / sirohydrochlorin ferrochelatase: UCRNP2_3417.
8) Sirohydrochlorin => Siroheme. Siroheme + 2 H+ <=> Fe2+ + Sirohydrochlorin (R02864, EC 4.99.1.4). Catalysed by precorrin-2 dehydrogenase / sirohydrochlorin ferrochelatase: UCRNP2_3417.

Further reactions:
  L-Glutamate => L-Glutamyl-tRNA(Glu). tRNA(Glu) + L-Glutamate + ATP <=> L-Glutamyl-tRNA(Glu) + Diphosphate + AMP (R05578, EC 6.1.1.17). Catalysed by glutamyl-tRNA synthetase: UCRNP2_2021, UCRNP2_7404.
  Uroporphyrinogen I => Coproporphyrinogen I. Uroporphyrinogen I <=> Coproporphyrinogen I + 4 CO2 (R04972, EC 4.1.1.37). Catalysed by uroporphyrinogen decarboxylase: UCRNP2_1042.
  Fe2+ => Fe3+. Oxygen + 4 Fe2+ + 4 H+ <=> 4 Fe3+ + 2 H2O (R00078, EC 1.16.3.1). Catalysed by frataxin: UCRNP2_5905.
  Bilirubin => Biliverdin. 2 Bilirubin + Oxygen <=> 2 Biliverdin + 2 H2O (R02394, EC 1.3.3.5). Catalysed by bilirubin oxidase: UCRNP2_915.
  Heme => Cytochrome c. Cytochrome c <=> Apocytochrome c + Heme (R02480, EC 4.4.1.17). Catalysed by cytochrome c heme-lyase: UCRNP2_7007, UCRNP2_7751.
  Heme => Heme O. Heme + H2O + trans,trans-Farnesyl diphosphate <=> Heme O + Diphosphate (R07411, EC 2.5.1.141). Catalysed by heme o synthase: UCRNP2_627.
  Heme O => Heme A. Heme O + H2O + 2 Acceptor <=> Heme A + 2 Reduced acceptor (R07412, EC 1.17.99.9). Catalysed by heme a synthase: UCRNP2_3704.

This pathway is Porphyrin metabolism - Neofusicoccum parvum.
KEGG pathway npa00860
Class: Metabolism > Metabolism of cofactors and vitamins

Porphyrins are a group of chemical compounds with the backbone ring structure consisting of four linked pyrrole units. Metal complexes of porphyrins, as well as those of corrinoids with the one-carbon shorter ring structure, play important biological roles. They include iron-containing heme, magnesium-containing chlorophyll, nickel-containing coenzyme F430 and cobalt-containing cobamide (such as vitamin B12 coenzyme) as shown in this map.

Modules complete in this genome:
  Heme biosynthesis, animals and fungi, glycine => heme (M00868)
